MapMan bin: Protein biosynthesis > translation elongation > eEF5 poly-P/G elongation factor activity
Species: Phyllostachys edulis
Database: MapMan bin assignment (PLAZA 5.0)
Identifier: 17.5.3
Parent bin: Protein biosynthesis > translation elongation
Child terms with annotated genes: Protein biosynthesis > translation elongation > eEF5 poly-P/G elongation factor activity > poly-P/G elongation factor (eEF5/eIF5A) (12); Protein biosynthesis > translation elongation > eEF5 poly-P/G elongation factor activity > regulatory eEF5 hypusination (4)

Protein biosynthesis > translation elongation > eEF5 poly-P/G elongation factor activity > poly-P/G elongation factor (eEF5/eIF5A) (12):
- PH02Gene04105
- PH02Gene37312
- PH02Gene18070
- PH02Gene32842
- PH02Gene11118
- PH02Gene48051
- PH02Gene11077
- PH02Gene18874
- PH02Gene21674
- PH02Gene15635
- PH02Gene50612
- PH02Gene43563

Protein biosynthesis > translation elongation > eEF5 poly-P/G elongation factor activity > regulatory eEF5 hypusination (4):
- PH02Gene12514
- PH02Gene43736
- PH02Gene27276
- PH02Gene10925
